GABAergic synapse - Rattus norvegicus (rat)
KEGG pathway rno04727
Organism: Rattus norvegicus (rat) (Eukaryotes > Animals > Mammals > Rodents)
The steps and any description are KEGG's general ones. This genome's genes are matched to them by orthology.
Class: Organismal Systems > Nervous system

Gamma aminobutyric acid (GABA) is the most abundant inhibitory neurotransmitter in the mammalian central nervous system (CNS). When released in the synaptic cleft, GABA binds to three major classes of receptors: GABAA, GABAB, and GABAC receptors. GABAA and GABAC receptors are ionotropic and mediate fast GABA responses by triggering chloride channel openings, while GABAB receptors are metabotropic and mediate slower GABA responses by activating G-proteins and influencing second messenger systems. GABAA receptors, the major sites for fast inhibitory neurotransmission in the CNS, are regulated by phosphorylation mechanisms, affecting both their functional properties and their cell surface mobility and trafficking. GABA release by the presynaptic terminal is negatively regulated by GABAB autoreceptors, and is cleared from the extracellular space by GABA transporters (GATs) located either on the presynaptic terminal or neighboring glial cells.

Interactions and regulation (reference wiring, genes placed by orthology)
- Key: -> activation, -| inhibition, => induced expression, =| repressed expression, --- binding, -+- dissociation, ..> indirect effect, -/- lost interaction, ... state change.
- Trak2 --- Gabra4 group (Gabra4, Gabra3, Gabra2, Gabra1, Gabra5, Gabra6, Gabrb3, Gabrb1, Gabrb2, Gabrd, Gabre, Gabrg1, Gabrg2, Gabrg3, Gabrp, Gabrq)
- Gabra4 group --- Plcl1
- Gabra4 group --- Hap1
- Gabarapl4 group (Gabarapl4, Gabarap, Gabarapl2, Gabarapl1, 134484162 [GABARAP]) --- Gabra4 group
- Gabra4 group --- Nsf
- 4-Aminobutanoate -> Gabbr1/Gabbr2; Gabra4 group; Gabrr3/Gabrr1/Gabrr2
- Gabbr1/Gabbr2 -> Gnai3 group (Gnai3, Gnai1, Gnai2, Gnao1, Gnb1, Gnb2, Gnb3, Gnb4, Gnb5, Gng2, Gng3, Gng4, Gng5, Gng7, Gng8, Gng10, Gng11, Gng12, Gng14, Gng13, Gngt1, Gngt2)
- Gnai3 group -| Adcy1 group (Adcy1, Adcy2, Adcy3, Adcy4, Adcy5, Adcy6, Adcy7, Adcy8, Adcy9); Cacna1a/Cacna1b
- Adcy1 group -> 3',5'-Cyclic AMP
- 3',5'-Cyclic AMP -> Prkaca/Prkacb
- Gabra4 group --- Gphn
- Gnai3 group -> Kcnj6
- Gnai3 group -| Cacna1a group (Cacna1a, Cacna1b, Cacna1c, Cacna1d, Cacna1f, Cacna1s)

Genes
- Gng3 (114117): guanine nucleotide-binding protein G(I)/G(S)/G(O) subunit gamma-3 [K04540]
- Gng4 (114118): guanine nucleotide-binding protein G(I)/G(S)/G(O) subunit gamma-4 [K04541]
- Gng10 (114119): guanine nucleotide-binding protein G(I)/G(S)/G(O) subunit gamma-10 [K04545]
- Gng12 (114120): guanine nucleotide-binding protein G(I)/G(S)/G(O) subunit gamma-12 [K04347]
- Cacna1f (114493): voltage-dependent L-type calcium channel subunit alpha-1F [K04853]
- Gabarapl4 (120098596): gamma-aminobutyric acid receptor-associated protein-like 2 [K08341]
- 134484162: gamma-aminobutyric acid receptor-associated protein-like 2 [K08341]
- Gabrg1 (140674): gamma-aminobutyric acid receptor subunit gamma-1 precursor [K05186]
- Gabra4 (140675): gamma-aminobutyric acid receptor subunit alpha-4 precursor [K05175]
- Slc38a1 (170567): sodium-coupled neutral amino acid symporter 1 [K14990]
- Trak2 (171086): trafficking kinesin-binding protein 2 [K15374]
- Slc6a13 (171163): sodium- and chloride-dependent GABA transporter 2 [K05046]
- Slc12a5 (171373): solute carrier family 12 member 5 isoform 2 [K23967]
- Slc38a5 (192208): sodium-coupled neutral amino acid transporter 5 [K14992]
- Gabrr3 (192258): gamma-aminobutyric acid receptor subunit rho-3 precursor [K05190]
- Gls2 (192268): glutaminase liver isoform, mitochondrial isoform 1 [K01425; EC 3.5.1.2]
- Cacna1c (24239): voltage-dependent L-type calcium channel subunit alpha-1C [K04850]
- Gad1 (24379): glutamate decarboxylase 1 [K01580; EC 4.1.1.15]
- Gad2 (24380): glutamate decarboxylase 2 [K01580; EC 4.1.1.15]
- Gls (24398): glutaminase kidney isoform, mitochondrial isoform a [K01425; EC 3.5.1.2]
- Gnb1 (24400): guanine nucleotide-binding protein G(I)/G(S)/G(T) subunit beta-1 [K04536]
- Gng8 (245986): guanine nucleotide-binding protein G(I)/G(S)/G(O) subunit gamma-8 [K04544]
- Prkca (24680): protein kinase C alpha type [K02677; EC 2.7.11.13]
- Prkcg (24681): protein kinase C gamma type [K19663; EC 2.7.11.13]
- Gabrb3 (24922): gamma-aminobutyric acid receptor subunit beta-3 precursor [K05181]
- Gabra3 (24947): gamma-aminobutyric acid receptor subunit alpha-3 precursor [K05175]
- Glul (24957): glutamine synthetase [K01915; EC 6.3.1.2]
- Prkcb (25023): protein kinase C beta type isoform 2 [K19662; EC 2.7.11.13]
- Adcy6 (25289): adenylate cyclase type 6 isoform 2 [K08046; EC 4.6.1.1]
- Slc38a3 (252919): sodium-coupled neutral amino acid transporter 3 [K13576]
- Cacna1a (25398): voltage-dependent P/Q-type calcium channel subunit alpha-1A [K04344]
- Gabrb1 (25450): gamma-aminobutyric acid receptor subunit beta-1 precursor [K05181]
- Gabrb2 (25451): gamma-aminobutyric acid receptor subunit beta-2 precursor [K05181]
- Prkaca (25636): cAMP-dependent protein kinase catalytic subunit alpha [K04345; EC 2.7.11.11]
- Gnai3 (25643): guanine nucleotide-binding protein G(i) subunit alpha [K04630]
- Gnai1 (25686): guanine nucleotide-binding protein G(i) subunit alpha-1 [K04630]
- Kcnj6 (25743): G protein-activated inward rectifier potassium channel 2 isoform 1 [K05000]
- Cacna1b (257648): voltage-dependent N-type calcium channel subunit alpha-1B isoform 1 [K04849]
- Gabra2 (289606): gamma-aminobutyric acid receptor subunit alpha-2 precursor [K05175]
- Adcy8 (29241): adenylate cyclase type 8 [K08048; EC 4.6.1.1]
- Prkacb (293508): cAMP-dependent protein kinase catalytic subunit beta [K04345; EC 2.7.11.11]
- Hap1 (29430): huntingtin-associated protein 1 isoform B [K04647]
- Gnb4 (294962): guanine nucleotide-binding protein subunit beta-4 [K04538]
- Slc38a2 (29642): sodium-coupled neutral amino acid symporter 2 [K14207]
- Gabrd (29689): gamma-aminobutyric acid receptor subunit delta precursor [K05184]
- Gabrr1 (29694): gamma-aminobutyric acid receptor subunit rho-1 precursor [K05190]
- Gabrr2 (29695): gamma-aminobutyric acid receptor subunit rho-2 precursor [K05190]
- Gabra1 (29705): gamma-aminobutyric acid receptor subunit alpha-1 precursor [K05175]
- Gabra5 (29707): gamma-aminobutyric acid receptor subunit alpha-5 precursor [K05175]
- Gabra6 (29708): gamma-aminobutyric acid receptor subunit alpha-6 precursor [K05175]
- Gabrg2 (29709): gamma-aminobutyric acid receptor subunit gamma-2 isoform 2 precursor [K05186]
- Cacna1d (29716): voltage-dependent L-type calcium channel subunit alpha-1D [K04851]
- Adcy9 (302950): adenylate cyclase type 9 [K08049; EC 4.6.1.1]
- Adcy1 (305509): adenylate cyclase type 1 [K08041; EC 4.6.1.1]
- Gnao1 (50664): guanine nucleotide-binding protein G(o) subunit alpha [K04534]
- Slc6a12 (50676): sodium- and chloride-dependent betaine transporter [K05045]
- Adcy4 (54223): adenylate cyclase type 4 [K08044; EC 4.6.1.1]
- Gabarap (58974): gamma-aminobutyric acid receptor-associated protein [K08341]
- Gng7 (58979): guanine nucleotide-binding protein G(I)/G(S)/G(O) subunit gamma-7 [K04543]
- Nsf (60355): vesicle-fusing ATPase [K06027; EC 3.6.4.6]
- Gnb3 (60449): guanine nucleotide-binding protein G(I)/G(S)/G(T) subunit beta-3 [K07825]
- Gng11 (64199): guanine nucleotide-binding protein G(I)/G(S)/G(O) subunit gamma-11 [K04546]
- Adcy3 (64508): adenylate cyclase type 3 [K08043; EC 4.6.1.1]
- Adcy5 (64532): adenylate cyclase type 5 [K08045; EC 4.6.1.1]
- Gabarapl2 (64670): gamma-aminobutyric acid receptor-associated protein-like 2 [K08341]
- Gphn (64845): gephyrin [K15376; EC 2.10.1.1, 2.7.7.75]
- Gabrq (65187): gamma-aminobutyric acid receptor subunit theta precursor [K05192]
- Gabre (65191): gamma-aminobutyric acid receptor subunit epsilon precursor [K05185]
- Gngt1 (680149): guanine nucleotide-binding protein G(T) subunit gamma-T1 [K04548]
- Cacna1s (682930): voltage-dependent L-type calcium channel subunit alpha-1S [K04857]
- Gng13 (685451): guanine nucleotide-binding protein G(I)/G(S)/G(O) subunit gamma-13 [K04547]
- Gng14 (685513): putative guanine nucleotide-binding protein G(I)/G(S)/G(O) subunit gamma-14 [K04347]
- Gabarapl1 (689161): gamma-aminobutyric acid receptor-associated protein-like 1 [K08341]
- Gngt2 (690825): guanine nucleotide-binding protein G(I)/G(S)/G(O) subunit gamma-T2 [K04549]
- Gabrg3 (79211): gamma-aminobutyric acid receptor subunit gamma-3 precursor [K05186]
- Slc6a1 (79212): sodium- and chloride-dependent GABA transporter 1 [K05034]
- Slc6a11 (79213): sodium- and chloride-dependent GABA transporter 3 [K05044]
- Gng5 (79218): guanine nucleotide-binding protein G(I)/G(S)/G(O) subunit gamma-5 [K04542]
- Gng2 (80850): guanine nucleotide-binding protein G(I)/G(S)/G(O) subunit gamma-2 [K07826]
- Abat (81632): 4-aminobutyrate aminotransferase, mitochondrial [K13524; EC 2.6.1.19, 2.6.1.22]
- Adcy2 (81636): adenylate cyclase type 2 [K08042; EC 4.6.1.1]
- Gabbr1 (81657): gamma-aminobutyric acid type B receptor subunit 1 precursor [K04615]
- Gabrp (81658): gamma-aminobutyric acid receptor subunit pi precursor [K05189]
- Gnai2 (81664): guanine nucleotide-binding protein G(i) subunit alpha-2 [K04630]
- Gnb2 (81667): guanine nucleotide-binding protein G(I)/G(S)/G(T) subunit beta-2 [K04537]
- Gnb5 (83579): guanine nucleotide-binding protein subunit beta-5 [K04539]
- Slc32a1 (83612): vesicular inhibitory amino acid transporter [K15015]
- Gabbr2 (83633): gamma-aminobutyric acid type B receptor subunit 2 precursor [K04615]
- Src (83805): proto-oncogene tyrosine-protein kinase Src [K05704; EC 2.7.10.2]
- Adcy7 (84420): adenylate cyclase type 7 [K08047; EC 4.6.1.1]
- Plcl1 (84587): inactive phospholipase C-like protein 1 [K15375]

Compounds on the reference map, across all species
L-Glutamate; 2-Oxoglutarate; Succinate; L-Glutamine; Calcium cation; Potassium cation; 4-Aminobutanoate; 3',5'-Cyclic AMP; Cl-

Related pathways
- Citrate cycle (TCA cycle); Alanine, aspartate and glutamate metabolism; Endocytosis; Synaptic vesicle cycle

References
- Davis KL et al. Neuropsychopharmacology: The fifth generation of progress Lippincott Williams & Wikins (2002) doi:10.1002/hup.431
- Farrant M and Kaila K. The cellular, molecular and ionic basis of GABA(A) receptor signalling. Prog Brain Res 160:59-87 (2007) doi:10.1016/S0079-6123(06)60005-8
- Ben-Ari Y et al. GABAA, NMDA and AMPA receptors: a developmentally regulated 'menage a trois'. Trends Neurosci 20:523-9 (1997) PMID:9364667
- Pinard A et al. GABAB receptors: physiological functions and mechanisms of diversity. Adv Pharmacol 58:231-55 (2010) doi:10.1016/S1054-3589(10)58010-4
- Chalifoux JR and Carter AG. GABAB receptor modulation of synaptic function. Curr Opin Neurobiol 21:339-44 (2011) doi:10.1016/j.conb.2011.02.004
- Padgett CL and Slesinger PA. GABAB receptor coupling to G-proteins and ion channels. Adv Pharmacol 58:123-47 (2010) doi:10.1016/S1054-3589(10)58006-2
- Emson PC. GABA(B) receptors: structure and function. Prog Brain Res 160:43-57 (2007) doi:10.1016/S0079-6123(06)60004-6
- Kornau HC. GABA(B) receptors and synaptic modulation. Cell Tissue Res 326:517-33 (2006) doi:10.1007/s00441-006-0264-7
- Jacob TC et al. GABA(A) receptor trafficking and its role in the dynamic modulation of neuronal inhibition. Nat Rev Neurosci 9:331-43 (2008) doi:10.1038/nrn2370
- Kneussel M. Dynamic regulation of GABA(A) receptors at synaptic sites. Brain Res Brain Res Rev 39:74-83 (2002) doi:10.1016/S0165-0173(02)00159-5
- Luscher B et al. GABAA receptor trafficking-mediated plasticity of inhibitory synapses. Neuron 70:385-409 (2011) doi:10.1016/j.neuron.2011.03.024
- Arancibia-Carcamo IL and Kittler JT. Regulation of GABA(A) receptor membrane trafficking and synaptic localization. Pharmacol Ther 123:17-31 (2009) doi:10.1016/j.pharmthera.2009.03.012
- Bak LK et al. The glutamate/GABA-glutamine cycle: aspects of transport, neurotransmitter homeostasis and ammonia transfer. J Neurochem 98:641-53 (2006) doi:10.1111/j.1471-4159.2006.03913.x
- Conti F et al. GABA transporters in the mammalian cerebral cortex: localization, development and pathological implications. Brain Res Brain Res Rev 45:196-212 (2004) doi:10.1016/j.brainresrev.2004.03.003
- Brambilla P et al. GABAergic dysfunction in mood disorders. Mol Psychiatry 8:721-37, 715 (2003) doi:10.1038/sj.mp.4001362
- Chebib M and Johnston GA. GABA-Activated ligand gated ion channels: medicinal chemistry and molecular biology. J Med Chem 43:1427-47 (2000) doi:10.1021/jm9904349
